A KEGG organism pathway
Organism: Prunus persica (peach) (Eukaryotes > Plants > Eudicots > Rose family)
Genes are placed on KEGG's reference pathway by orthology. The organism may not use every step.

Reaction sequence 1:
1. Pantothenate => D-4'-Phosphopantothenate. ATP + Pantothenate <=> ADP + D-4'-Phosphopantothenate (R03018, EC 2.7.1.33). Catalysed by type II pantothenate kinase: 18791286.
2. D-4'-Phosphopantothenate => (R)-4'-Phosphopantothenoyl-L-cysteine. ATP + D-4'-Phosphopantothenate + L-Cysteine <=> AMP + Diphosphate + (R)-4'-Phosphopantothenoyl-L-cysteine (R04230, EC 6.3.2.51). Catalysed by phosphopantothenate---cysteine ligase (ATP): 18791206.
3. (R)-4'-Phosphopantothenoyl-L-cysteine => Pantetheine 4'-phosphate. (R)-4'-Phosphopantothenoyl-L-cysteine <=> Pantetheine 4'-phosphate + CO2 (R03269, EC 4.1.1.36). Catalysed by phosphopantothenoylcysteine decarboxylase: 18776097, 18770216.
4. Pantetheine 4'-phosphate <=> Dephospho-CoA. ATP + Pantetheine 4'-phosphate <=> Diphosphate + Dephospho-CoA (R03035, EC 2.7.7.3). Catalysed by pantetheine-phosphate adenylyltransferase: 18771445.
5. Dephospho-CoA => CoA. ATP + Dephospho-CoA <=> ADP + CoA (R00130, EC 2.7.1.24). Catalysed by dephospho-CoA kinase: 18768736, 18773494.

Reaction sequence 2:
1. Uracil <=> 5,6-Dihydrouracil. 5,6-Dihydrouracil + NADP+ <=> Uracil + NADPH + H+ (R00978, EC 1.3.1.2). Catalysed by dihydropyrimidine dehydrogenase (NADP+): 18777397.
2. 5,6-Dihydrouracil => 3-Ureidopropionate. 5,6-Dihydrouracil + H2O <=> 3-Ureidopropionate (R02269, EC 3.5.2.2). Catalysed by dihydropyrimidinase: 18780627, 18778568.
3. 3-Ureidopropionate => beta-Alanine. 3-Ureidopropionate + H2O <=> beta-Alanine + CO2 + Ammonia (R00905, EC 3.5.1.6). Catalysed by beta-ureidopropionase: 18768907.
4. New starting compound: Thymine => (R)-5,6-Dihydrothymine. (R)-5,6-Dihydrothymine + NADP+ <=> Thymine + NADPH + H+ (R01415, EC 1.3.1.2). Catalysed by dihydropyrimidine dehydrogenase (NADP+): 18777397.
5. (R)-5,6-Dihydrothymine => (R)-3-Ureidoisobutyrate. (R)-5,6-Dihydrothymine + H2O <=> (R)-3-Ureidoisobutyrate (R03055, EC 3.5.2.2). Catalysed by dihydropyrimidinase: 18780627, 18778568.
6. (R)-3-Ureidoisobutyrate => (R)-3-Amino-2-methylpropanoate. (R)-3-Ureidoisobutyrate + H2O <=> (R)-3-Amino-2-methylpropanoate + CO2 + Ammonia (R04666, EC 3.5.1.6). Catalysed by beta-ureidopropionase: 18768907.

Reaction sequence 3 (genes listed for only part of it):
1. 3-Methyl-2-oxobutanoic acid => 2-Dehydropantoate. 5,10-Methylenetetrahydrofolate + 3-Methyl-2-oxobutanoic acid + H2O <=> Tetrahydrofolate + 2-Dehydropantoate (R01226, EC 2.1.2.11). Catalysed by 3-methyl-2-oxobutanoate hydroxymethyltransferase: 18786748.
2. 2-Dehydropantoate <=> (R)-Pantoate. Reaction R02472. No gene is listed for this step.
3. New starting compound: Spermine => 3-Aminopropanal. Spermine + Oxygen + H2O <=> Spermidine + 3-Aminopropanal + Hydrogen peroxide (R09076, EC 1.5.3.17). Catalysed by polyamine oxidase: 18782903, 18782544.
4. 3-Aminopropanal => beta-Alanine. 3-Aminopropanal + NAD+ + H2O <=> beta-Alanine + NADH + H+ (R00904, EC 1.2.1.3). Catalysed by aldehyde dehydrogenase (NAD+): 18778473, 18769757, 18777134, 18788627, 18789616.
5. (R)-Pantoate + beta-Alanine => Pantothenate. ATP + (R)-Pantoate + beta-Alanine <=> AMP + Diphosphate + Pantothenate (R02473, EC 6.3.2.1). Catalysed by pantoate--beta-alanine ligase: 18766669.

Further reactions:
L-Valine <=> 3-Methyl-2-oxobutanoic acid. L-Valine + 2-Oxoglutarate <=> 3-Methyl-2-oxobutanoic acid + L-Glutamate (R01214, EC 2.6.1.42). Catalysed by branched-chain amino acid aminotransferase: 18767948, 18766367, 18773202, 18789451, 18790912.
Pantetheine 4'-phosphate <=> Dephospho-CoA. Dephospho-CoA + H2O <=> Pantetheine 4'-phosphate + AMP (R03036, EC 3.6.1.9). Catalysed by ectonucleotide pyrophosphatase/phosphodiesterase family member 1/3: 18769243.
CoA + Apo-[acyl-carrier protein] => Acyl-carrier protein + Adenosine 3',5'-bisphosphate. CoA + Apo-[acyl-carrier protein] <=> Adenosine 3',5'-bisphosphate + Acyl-carrier protein (R01625, EC 2.7.8.-). Catalysed by 4'-phosphopantetheinyl transferase: 18779029, 18770668.
Pyruvate => (S)-2-Acetolactate. (S)-2-Acetolactate + CO2 <=> 2 Pyruvate (R00226, EC 2.2.1.6). Catalysed by acetolactate synthase I/II/III large subunit: 18768072, 18776654; acetolactate synthase I/III small subunit: 18769654, 18779919.
(S)-2-Acetolactate => (R)-2,3-Dihydroxy-3-methylbutanoate. (R)-2,3-Dihydroxy-3-methylbutanoate + NADP+ <=> (S)-2-Acetolactate + NADPH + H+ (R04439, EC 1.1.1.86). Catalysed by ketol-acid reductoisomerase: 18781215.
(R)-2,3-Dihydroxy-3-methylbutanoate => 3-Methyl-2-oxobutanoic acid. (R)-2,3-Dihydroxy-3-methylbutanoate <=> 3-Methyl-2-oxobutanoic acid + H2O (R04441, EC 4.2.1.9). Catalysed by dihydroxy-acid dehydratase: 18789488.
Pantetheine => Pantetheine 4'-phosphate. ATP + Pantetheine <=> ADP + Pantetheine 4'-phosphate (R02971, EC 2.7.1.33). Catalysed by type II pantothenate kinase: 18791286.
N-((R)-Pantothenoyl)-L-cysteine => (R)-4'-Phosphopantothenoyl-L-cysteine. ATP + N-((R)-Pantothenoyl)-L-cysteine <=> ADP + (R)-4'-Phosphopantothenoyl-L-cysteine (R04391, EC 2.7.1.33). Catalysed by type II pantothenate kinase: 18791286.

Name of this pathway: Pantothenate and CoA biosynthesis - Prunus persica (peach)
KEGG pathway pper00770
Class: Metabolism > Metabolism of cofactors and vitamins

Modules complete in this genome:
Valine/isoleucine biosynthesis, pyruvate => valine / 2-oxobutanoate => isoleucine (M00019)
Pyrimidine degradation, uracil => beta-alanine, thymine => 3-aminoisobutanoate (M00046)
Coenzyme A biosynthesis, pantothenate => CoA (M00120)
